A KEGG organism pathway
Organism: Xylophilus sp. GOD-11R (Prokaryotes > Bacteria > Betaproteobacteria > Xylophilus)
Projected from a reference pathway through KEGG orthologs, so not all of it need apply to this organism.

## Reaction sequence 1
Step 1: 5-Phospho-alpha-D-ribose 1-diphosphate + L-Glutamine => 5-Phosphoribosylamine. 5-Phosphoribosylamine + Diphosphate + L-Glutamate <=> L-Glutamine + 5-Phospho-alpha-D-ribose 1-diphosphate + H2O (R01072, EC 2.4.2.14). Catalysed by amidophosphoribosyltransferase: purF (R9X41_17785).
Step 2: 5-Phosphoribosylamine => 5'-Phosphoribosylglycinamide. ATP + 5-Phosphoribosylamine + Glycine <=> ADP + Orthophosphate + 5'-Phosphoribosylglycinamide (R04144, EC 6.3.4.13). Catalysed by phosphoribosylamine---glycine ligase: purD (R9X41_13795).
Step 3: 5'-Phosphoribosylglycinamide => 5'-Phosphoribosyl-N-formylglycinamide. 10-Formyltetrahydrofolate + 5'-Phosphoribosylglycinamide <=> Tetrahydrofolate + 5'-Phosphoribosyl-N-formylglycinamide (R04325, EC 2.1.2.2). Catalysed by phosphoribosylglycinamide formyltransferase 1: purN (R9X41_16320). Alternatively: Formate + ATP + 5'-Phosphoribosylglycinamide <=> ADP + Orthophosphate + 5'-Phosphoribosyl-N-formylglycinamide (R06974, EC 6.3.1.21). Catalysed by phosphoribosylglycinamide formyltransferase 2: purT (R9X41_20510).
Step 4: 5'-Phosphoribosyl-N-formylglycinamide => 2-(Formamido)-N1-(5'-phosphoribosyl)acetamidine. ATP + 5'-Phosphoribosyl-N-formylglycinamide + L-Glutamine + H2O <=> ADP + Orthophosphate + 2-(Formamido)-N1-(5'-phosphoribosyl)acetamidine + L-Glutamate (R04463, EC 6.3.5.3). Catalysed by phosphoribosylformylglycinamidine synthase: purL (R9X41_12140).
Step 5: 2-(Formamido)-N1-(5'-phosphoribosyl)acetamidine => Aminoimidazole ribotide. ATP + 2-(Formamido)-N1-(5'-phosphoribosyl)acetamidine <=> ADP + Orthophosphate + Aminoimidazole ribotide (R04208, EC 6.3.3.1). Catalysed by phosphoribosylformylglycinamidine cyclo-ligase: R9X41_08890.
Step 6: Aminoimidazole ribotide => 5-Carboxyamino-1-(5-phospho-D-ribosyl)imidazole. ATP + Aminoimidazole ribotide + HCO3- <=> ADP + Orthophosphate + 5-Carboxyamino-1-(5-phospho-D-ribosyl)imidazole (R07404, EC 6.3.4.18). Catalysed by 5-(carboxyamino)imidazole ribonucleotide synthase: R9X41_22835.
Step 7: 5-Carboxyamino-1-(5-phospho-D-ribosyl)imidazole <=> 1-(5-Phospho-D-ribosyl)-5-amino-4-imidazolecarboxylate (R07405, EC 5.4.99.18). Catalysed by 5-(carboxyamino)imidazole ribonucleotide mutase: purE (R9X41_22840).
Step 8: 1-(5-Phospho-D-ribosyl)-5-amino-4-imidazolecarboxylate <=> 1-(5'-Phosphoribosyl)-5-amino-4-(N-succinocarboxamide)-imidazole. ATP + 1-(5-Phospho-D-ribosyl)-5-amino-4-imidazolecarboxylate + L-Aspartate <=> ADP + Orthophosphate + 1-(5'-Phosphoribosyl)-5-amino-4-(N-succinocarboxamide)-imidazole (R04591, EC 6.3.2.6). Catalysed by phosphoribosylaminoimidazole-succinocarboxamide synthase: R9X41_22950.
Step 9: 1-(5'-Phosphoribosyl)-5-amino-4-(N-succinocarboxamide)-imidazole <=> 1-(5'-Phosphoribosyl)-5-amino-4-imidazolecarboxamide. 1-(5'-Phosphoribosyl)-5-amino-4-(N-succinocarboxamide)-imidazole <=> Fumarate + 1-(5'-Phosphoribosyl)-5-amino-4-imidazolecarboxamide (R04559, EC 4.3.2.2). Catalysed by adenylosuccinate lyase: purB (R9X41_22435), purB (R9X41_20570).
Step 10: 1-(5'-Phosphoribosyl)-5-amino-4-imidazolecarboxamide => 1-(5'-Phosphoribosyl)-5-formamido-4-imidazolecarboxamide. 10-Formyltetrahydrofolate + 1-(5'-Phosphoribosyl)-5-amino-4-imidazolecarboxamide <=> Tetrahydrofolate + 1-(5'-Phosphoribosyl)-5-formamido-4-imidazolecarboxamide (R04560, EC 2.1.2.3). Catalysed by phosphoribosylaminoimidazolecarboxamide formyltransferase / IMP cyclohydrolase: purH (R9X41_02310).
Step 11: 1-(5'-Phosphoribosyl)-5-formamido-4-imidazolecarboxamide <=> IMP. IMP + H2O <=> 1-(5'-Phosphoribosyl)-5-formamido-4-imidazolecarboxamide (R01127, EC 3.5.4.10). Catalysed by phosphoribosylaminoimidazolecarboxamide formyltransferase / IMP cyclohydrolase: purH.

## Reaction sequence 2 (genes listed for only part of it)
Step 1: AMP => IMP. Reaction R00181. No gene is listed for this step.
Step 2: IMP => Inosine. IMP + H2O <=> Inosine + Orthophosphate (R01126, EC 3.1.3.5). Catalysed by 5'-nucleotidase: R9X41_04210; 5'/3'-nucleotidase: surE (R9X41_05125).
Step 3: From the substrate of step 1: AMP => Adenosine. AMP + H2O <=> Adenosine + Orthophosphate (R00183, EC 3.1.3.5). Catalysed by 5'-nucleotidase: R9X41_04210; 5'/3'-nucleotidase: surE.
Step 4: Adenosine => Inosine. Adenosine + H2O <=> Inosine + Ammonia (R01560, EC 3.5.4.4). Catalysed by purine-nucleoside/S-methyl-5'-thioadenosine phosphorylase / adenosine deaminase: pgeF (R9X41_06235).
Step 5: Inosine <=> Hypoxanthine. Inosine + Orthophosphate <=> Hypoxanthine + alpha-D-Ribose 1-phosphate (R01863, EC 2.4.2.1). Catalysed by purine-nucleoside/S-methyl-5'-thioadenosine phosphorylase / adenosine deaminase: pgeF; purine/pyrimidine-nucleoside phosphorylase: R9X41_17825.
Step 6: Hypoxanthine => Xanthine. Hypoxanthine + NAD+ + H2O <=> Xanthine + NADH + H+ (R01768, EC 1.17.1.4). Catalysed by xanthine dehydrogenase YagR molybdenum-binding subunit: R9X41_23070, R9X41_01960, paoC (R9X41_06755), paoC (R9X41_06765), R9X41_07135, paoC (R9X41_13520), paoC (R9X41_17155); xanthine dehydrogenase YagS FAD-binding subunit: R9X41_23065, R9X41_01955, R9X41_06770, R9X41_07130, R9X41_13515, R9X41_17150; xanthine dehydrogenase small subunit: xdhA (R9X41_16430); xanthine dehydrogenase large subunit: xdhB (R9X41_16435); xanthine dehydrogenase YagT iron-sulfur-binding subunit: R9X41_23060, R9X41_01950, paoA (R9X41_06775), R9X41_07125, paoA (R9X41_13510), paoA (R9X41_17145).
Step 7: Xanthine => Urate. Xanthine + NAD+ + H2O <=> Urate + NADH + H+ (R02103, EC 1.17.1.4). Catalysed by xanthine dehydrogenase YagR molybdenum-binding subunit: R9X41_23070, R9X41_01960, paoC, R9X41_07135; xanthine dehydrogenase YagS FAD-binding subunit: R9X41_23065, R9X41_01955, R9X41_06770, R9X41_07130, R9X41_13515, R9X41_17150; xanthine dehydrogenase small subunit: xdhA; xanthine dehydrogenase large subunit: xdhB; xanthine dehydrogenase YagT iron-sulfur-binding subunit: R9X41_23060, R9X41_01950, paoA, R9X41_07125.

## Reaction sequence 3
Step 1: IMP => Xanthosine 5'-phosphate. IMP + NAD+ + H2O <=> Xanthosine 5'-phosphate + NADH + H+ (R01130, EC 1.1.1.205). Catalysed by IMP dehydrogenase: guaB (R9X41_09715).
Step 2: Xanthosine 5'-phosphate => GMP. ATP + Xanthosine 5'-phosphate + Ammonia <=> AMP + Diphosphate + GMP (R01230, EC 6.3.5.2). Catalysed by GMP synthase (glutamine-hydrolysing): guaA (R9X41_09720). Alternatively: ATP + Xanthosine 5'-phosphate + L-Glutamine + H2O <=> AMP + Diphosphate + GMP + L-Glutamate (R01231, EC 6.3.5.2). Catalysed by GMP synthase (glutamine-hydrolysing): guaA.
Step 3: GMP <=> GDP. ATP + GMP <=> ADP + GDP (R00332, EC 2.7.4.8). Catalysed by guanylate kinase: gmk (R9X41_17530).
Step 4: GDP <=> GTP. ATP + GDP <=> ADP + GTP (R00330, EC 2.7.4.6). Catalysed by nucleoside-diphosphate kinase: ndk (R9X41_13050).

## Reaction sequence 4
Step 1: IMP => N6-(1,2-Dicarboxyethyl)-AMP. GTP + IMP + L-Aspartate <=> GDP + Orthophosphate + N6-(1,2-Dicarboxyethyl)-AMP (R01135, EC 6.3.4.4). Catalysed by adenylosuccinate synthase: R9X41_12975.
Step 2: N6-(1,2-Dicarboxyethyl)-AMP => AMP. N6-(1,2-Dicarboxyethyl)-AMP <=> Fumarate + AMP (R01083, EC 4.3.2.2). Catalysed by adenylosuccinate lyase: purB.
Step 3: AMP <=> ADP. ATP + AMP <=> 2 ADP (R00127, EC 2.7.4.3). Catalysed by adenylate kinase: adk (R9X41_06145).
Step 4: ADP <=> ATP. ATP + NDP <=> ADP + Nucleoside triphosphate (R00331, EC 2.7.4.6). Catalysed by nucleoside-diphosphate kinase: ndk.

## Reaction sequence 5
Step 1: ADP => dADP. dADP + Thioredoxin disulfide + H2O <=> Thioredoxin + ADP (R02017, EC 1.17.4.1). Catalysed by ribonucleoside-diphosphate reductase alpha chain: R9X41_18735; ribonucleoside-diphosphate reductase beta chain: R9X41_18740.
Step 2: dADP <=> dATP. ATP + dADP <=> ADP + dATP (R01137, EC 2.7.4.6). Catalysed by nucleoside-diphosphate kinase: ndk.
Step 3: New starting compound: GDP => dGDP. dGDP + Thioredoxin disulfide + H2O <=> GDP + Thioredoxin (R02019, EC 1.17.4.1). Catalysed by ribonucleoside-diphosphate reductase alpha chain: R9X41_18735; ribonucleoside-diphosphate reductase beta chain: R9X41_18740.
Step 4: dGDP <=> dGTP. ATP + dGDP <=> ADP + dGTP (R01857, EC 2.7.4.6). Catalysed by nucleoside-diphosphate kinase: ndk.
Step 5: New starting compound: CDP => dCDP. dCDP + Thioredoxin disulfide + H2O <=> Thioredoxin + CDP (R02024, EC 1.17.4.1). Catalysed by ribonucleoside-diphosphate reductase alpha chain: R9X41_18735; ribonucleoside-diphosphate reductase beta chain: R9X41_18740.
Step 6: dCDP => dCTP. ATP + dCDP <=> ADP + dCTP (R02326, EC 2.7.4.6). Catalysed by nucleoside-diphosphate kinase: ndk.
Step 7: New starting compound: UDP => dUDP. dUDP + Thioredoxin disulfide + H2O <=> Thioredoxin + UDP (R02018, EC 1.17.4.1). Catalysed by ribonucleoside-diphosphate reductase alpha chain: R9X41_18735; ribonucleoside-diphosphate reductase beta chain: R9X41_18740.
Step 8: dUDP => dUTP. ATP + dUDP <=> ADP + dUTP (R02331, EC 2.7.4.6). Catalysed by nucleoside-diphosphate kinase: ndk.

## Reaction sequence 6
Step 1: GMP => Guanosine. GMP + H2O <=> Guanosine + Orthophosphate (R01227, EC 3.1.3.5). Catalysed by 5'-nucleotidase: R9X41_04210; 5'/3'-nucleotidase: surE.
Step 2: Guanosine <=> Guanine. Guanosine + Orthophosphate <=> Guanine + alpha-D-Ribose 1-phosphate (R02147, EC 2.4.2.1). Catalysed by purine-nucleoside/S-methyl-5'-thioadenosine phosphorylase / adenosine deaminase: pgeF; purine/pyrimidine-nucleoside phosphorylase: R9X41_17825.
Step 3: Guanine => Xanthine. Guanine + H2O <=> Xanthine + Ammonia (R01676, EC 3.5.4.3). Catalysed by guanine deaminase: guaD (R9X41_18105).
Step 4: Xanthine => Urate. Reaction R02103 (R9X41_23070, R9X41_01960, paoC, R9X41_07135, R9X41_23065, R9X41_01955, R9X41_06770, R9X41_07130, R9X41_13515, R9X41_17150, xdhA, xdhB, R9X41_23060, R9X41_01950, paoA, R9X41_07125), as in step 7 of reaction sequence 2.

## Reaction sequence 7 (genes listed for only part of it)
Step 1: Xanthine => Urate. Reaction R02103 (R9X41_23070, R9X41_01960, paoC, R9X41_07135, R9X41_23065, R9X41_01955, R9X41_06770, R9X41_07130, R9X41_13515, R9X41_17150, xdhA, xdhB, R9X41_23060, R9X41_01950, paoA, R9X41_07125), as in step 7 of reaction sequence 2.
Step 2: Urate => 5-Hydroxyisourate. Urate + NADH + H+ + Oxygen <=> 5-Hydroxyisourate + NAD+ + H2O (R09514, EC 1.14.13.113). Catalysed by FAD-dependent urate hydroxylase: R9X41_20765.
Step 3: 5-Hydroxyisourate => 5-Hydroxy-2-oxo-4-ureido-2,5-dihydro-1H-imidazole-5-carboxylate. 5-Hydroxyisourate + H2O <=> 5-Hydroxy-2-oxo-4-ureido-2,5-dihydro-1H-imidazole-5-carboxylate (R06601, EC 3.5.2.17). Catalysed by 5-hydroxyisourate hydrolase: uraH (R9X41_03320).
Step 4: 5-Hydroxy-2-oxo-4-ureido-2,5-dihydro-1H-imidazole-5-carboxylate => (S)-Allantoin. 5-Hydroxy-2-oxo-4-ureido-2,5-dihydro-1H-imidazole-5-carboxylate <=> (S)-Allantoin + CO2 (R06604, EC 4.1.1.97). Catalysed by 2-oxo-4-hydroxy-4-carboxy-5-ureidoimidazoline decarboxylase: uraD (R9X41_19825).
Step 5: (S)-Allantoin <=> Allantoate. (S)-Allantoin + H2O <=> Allantoate (R02425, EC 3.5.2.5). Catalysed by allantoinase: puuE (R9X41_03310).
Step 6: Allantoate <=> Urea. Reaction R02422. No gene is listed for this step.

## Further reactions
  D-Ribose 5-phosphate => 5-Phospho-alpha-D-ribose 1-diphosphate. ATP + D-Ribose 5-phosphate <=> AMP + 5-Phospho-alpha-D-ribose 1-diphosphate (R01049, EC 2.7.6.1). Catalysed by ribose-phosphate pyrophosphokinase: R9X41_20885.
  AMP => Adenine. AMP + H2O <=> Adenine + D-Ribose 5-phosphate (R00182, EC 3.2.2.4). Catalysed by AMP nucleosidase: R9X41_20495.
  Adenine => Hypoxanthine. Adenine + H2O <=> Hypoxanthine + Ammonia (R01244, EC 3.5.4.2). Catalysed by adenine deaminase: R9X41_18120.
  dAMP <=> dADP. ATP + dAMP <=> ADP + dADP (R01547, EC 2.7.4.3). Catalysed by adenylate kinase: adk.
  dAMP <=> Deoxyadenosine. dAMP + H2O <=> Deoxyadenosine + Orthophosphate (R02088, EC 3.1.3.5). Catalysed by 5'-nucleotidase: R9X41_04210; 5'/3'-nucleotidase: surE.
  Adenosine <=> AMP. ATP + Adenosine <=> ADP + AMP (R00185, EC 2.7.1.20). Catalysed by adenosine kinase: R9X41_18750.
  Adenosine <=> Adenine. Adenosine + Orthophosphate <=> Adenine + alpha-D-Ribose 1-phosphate (R01561, EC 2.4.2.1). Catalysed by purine-nucleoside/S-methyl-5'-thioadenosine phosphorylase / adenosine deaminase: pgeF; purine/pyrimidine-nucleoside phosphorylase: R9X41_17825.
  Xanthosine 5'-phosphate => Xanthosine. Xanthosine 5'-phosphate + H2O <=> Xanthosine + Orthophosphate (R02719, EC 3.1.3.5). Catalysed by 5'-nucleotidase: R9X41_04210; 5'/3'-nucleotidase: surE.
  Xanthosine <=> Xanthine. Xanthosine + Orthophosphate <=> Xanthine + alpha-D-Ribose 1-phosphate (R02297, EC 2.4.2.1). Catalysed by purine/pyrimidine-nucleoside phosphorylase: R9X41_17825.
  (S)-Allantoin <=> (R)(-)-Allantoin (R03925, EC 5.1.99.3). Catalysed by allantoin racemase: R9X41_04160, R9X41_14220.
  (S)-Ureidoglycolate <=> Urea + Glyoxylate. (S)-Ureidoglycolate <=> Glyoxylate + Urea (R00776, EC 4.3.2.3). Catalysed by ureidoglycolate lyase: R9X41_21350.
  Urea => HCO3- + Ammonia. Urea + 2 H2O <=> HCO3- + 2 Ammonia (R13420, EC 3.5.1.5). Catalysed by urease subunit alpha: ureC (R9X41_19765); urease subunit beta: R9X41_19770; urease subunit gamma: R9X41_19780.
  P1,P4-Bis(5'-adenosyl)tetraphosphate => ADP. P1,P4-Bis(5'-adenosyl)tetraphosphate + H2O <=> 2 ADP (R00125, EC 3.6.1.41). Catalysed by bis(5'-nucleosyl)-tetraphosphatase (symmetrical): R9X41_18075.
  ATP => 3',5'-Cyclic AMP. ATP <=> 3',5'-Cyclic AMP + Diphosphate (R00089, EC 4.6.1.1). Catalysed by adenylate cyclase: R9X41_22510, R9X41_08925, R9X41_16620.
  dGTP => dGMP. dGTP + H2O <=> dGMP + Diphosphate (R01855, EC 3.6.1.-). Catalysed by XTP/dITP diphosphohydrolase: rdgB (R9X41_17505).
  dGMP <=> Deoxyguanosine. dGMP + H2O <=> Deoxyguanosine + Orthophosphate (R01968, EC 3.1.3.5). Catalysed by 5'-nucleotidase: R9X41_04210; 5'/3'-nucleotidase: surE.
  dGMP <=> dGDP. ATP + dGMP <=> ADP + dGDP (R02090, EC 2.7.4.8). Catalysed by guanylate kinase: gmk.
  N6-Succino-2-amino-2'-deoxyadenylate => dZMP. N6-Succino-2-amino-2'-deoxyadenylate <=> dZMP + Fumarate (R12851, EC 4.3.2.2). Catalysed by adenylosuccinate lyase: purB.
  dZMP => dZDP. dZMP + ATP <=> dZDP + ADP (R12852, EC 2.7.4.8). Catalysed by guanylate kinase: gmk.
  dZDP => dZTP. dZDP + ATP <=> dZTP + ADP (R12853, EC 2.7.4.6). Catalysed by nucleoside-diphosphate kinase: ndk.
  dGTP => Deoxyguanosine. dGTP + H2O <=> Deoxyguanosine + Triphosphate (R01856, EC 3.1.5.1). Catalysed by dGTPase: R9X41_02690.
  GTP => Guanosine 3'-diphosphate 5'-triphosphate. ATP + GTP <=> AMP + Guanosine 3'-diphosphate 5'-triphosphate (R00429, EC 2.7.6.5). Catalysed by GTP pyrophosphokinase: R9X41_08160; GTP diphosphokinase / guanosine-3',5'-bis(diphosphate) 3'-diphosphatase: R9X41_17540.
  Guanosine 3'-diphosphate 5'-triphosphate <=> Guanosine 3',5'-bis(diphosphate). Guanosine 3'-diphosphate 5'-triphosphate + H2O <=> Guanosine 3',5'-bis(diphosphate) + Orthophosphate (R03409, EC 3.6.1.11, 3.6.1.40). Catalysed by exopolyphosphatase / guanosine-5'-triphosphate,3'-diphosphate pyrophosphatase: R9X41_08730.
  Guanosine 3',5'-bis(diphosphate) <=> GDP. Guanosine 3',5'-bis(diphosphate) + H2O <=> GDP + Diphosphate (R00336, EC 3.1.7.2). Catalysed by GTP diphosphokinase / guanosine-3',5'-bis(diphosphate) 3'-diphosphatase: R9X41_17540.
  GTP => 3',5'-Cyclic GMP. GTP <=> 3',5'-Cyclic GMP + Diphosphate (R00434, EC 4.6.1.1). Catalysed by adenylate cyclase: R9X41_22510, R9X41_08925, R9X41_16620.
  IDP <=> ITP. ATP + IDP <=> ADP + ITP (R00722, EC 2.7.4.6). Catalysed by nucleoside-diphosphate kinase: ndk.
  ITP => IMP. ITP + H2O <=> IMP + Diphosphate (R00720, EC 3.6.1.66). Catalysed by XTP/dITP diphosphohydrolase: rdgB.
  ADP-ribose => D-Ribose 5-phosphate. ADP-ribose + H2O <=> AMP + D-Ribose 5-phosphate (R01054, EC 3.6.1.13, 3.6.1.-). Catalysed by ADP-ribose diphosphatase: R9X41_10790.
  XTP => Xanthosine 5'-phosphate. XTP + H2O <=> Xanthosine 5'-phosphate + Diphosphate (R02720, EC 3.6.1.66). Catalysed by XTP/dITP diphosphohydrolase: rdgB.
  dIDP <=> dITP. ATP + dIDP <=> ADP + dITP (R03530, EC 2.7.4.6). Catalysed by nucleoside-diphosphate kinase: ndk.
  dITP => 2'-Deoxyinosine 5'-phosphate. dITP + H2O <=> 2'-Deoxyinosine 5'-phosphate + Diphosphate (R03531, EC 3.6.1.66). Catalysed by XTP/dITP diphosphohydrolase: rdgB.
  3'-AMP => Adenosine. 3'-AMP + H2O <=> Adenosine + Orthophosphate (R01562, EC 3.1.3.6). Catalysed by 5'/3'-nucleotidase: surE.
  Guanosine 3'-phosphate => Guanosine. Guanosine 3'-phosphate + H2O <=> Guanosine + Orthophosphate (R02148, EC 3.1.3.6). Catalysed by 5'/3'-nucleotidase: surE.
  Sulfate => Adenylyl sulfate. ATP + Sulfate <=> Diphosphate + Adenylyl sulfate (R00529, EC 2.7.7.4). Catalysed by sulfate adenylyltransferase subunit 1: R9X41_11020; sulfate adenylyltransferase subunit 2: cysD (R9X41_11025).

This pathway is Purine metabolism - Xylophilus sp. GOD-11R.
KEGG pathway xyg00230
Class: Metabolism > Nucleotide metabolism

## Modules complete in this genome
  De novo purine biosynthesis, PRPP + glutamine => IMP (M00048)
  Adenine ribonucleotide biosynthesis, IMP => ADP,ATP (M00049)
  Guanine ribonucleotide biosynthesis, IMP => GDP,GTP (M00050)
  Deoxyribonucleotide biosynthesis, ADP/GDP/CDP/UDP => dATP/dGTP/dCTP/dUTP (M00053)
  PRPP biosynthesis, ribose-5P => PRPP (M00005)
  Guanine ribonucleotide degradation, GMP => Urate (M00959)
  Adenine ribonucleotide degradation, AMP => Urate (M00958)
